Cell cycle organisation > organelle division > plastid division > FtsZ ring placement > assembly regulator (PARC6)
Oropetium thomaeum, MapMan bin assignment (PLAZA 5.0)

Identifier: 13.6.1.2.6
Parent bin: Cell cycle organisation > organelle division > plastid division > FtsZ ring placement

Genes assigned to this bin (1):
- Ot_Chr6_g02068
